Chlorella Ohadii GEM (fayazsoleymani/c_ohadii_GEM), a genome-scale metabolic model of Chlorella ohadii: subsystems with one or two reactions (part 4 of 7)

- Red-Thioredoxin + ADP => dADP + Ox-Thioredoxin + H2O in the cytoplasm. ADP reductase (EC 1.17.4.1), encoded by KAI7841796.1 or KAI7836306.1 or KAI7846232.1 or KAI7846233.1.
- dADP + ATP => dATP + ADP in the cytoplasm. dADP kinase (EC 2.7.4.6), encoded by (KAI7844367.1 and KAI7845218.1) or KAI7840054.1.
Subsystem: adenosine deoxyribonucleotides de novo biosynthesis II

- (R,R)-chrysanthemal + NAD-P-OR-NOP + H2O => (R,R)-chrysanthemate + NADH-P-OR-NOP + 2 H+ in the cytoplasm. trans-chrysanthemal dehydrogenase, encoded by KAI7838277.1.
Subsystem: pyrethrin I biosynthesis

- (R)-pantothenate + ATP => (R)-4'-phosphopantothenate + H+ + ADP in the cytoplasm. pantothenate kinase (EC 2.7.1.33), encoded by KAI7844383.1.
Subsystem: phosphopantothenate biosynthesis II

- (R)-pantothenate + ATP => (R)-4'-phosphopantothenate + H+ + ADP in the cytoplasm. pantothenate kinase (EC 2.7.1.33), encoded by KAI7844383.1.
Subsystem: superpathway of coenzyme A biosynthesis III (mammals)

- Acyl-carrier protein + malonyl-CoA => coenzyme A + Malonyl-[acyl-carrier protein] in the cytoplasm. [acp] S-malonyltransferase;malonyl CoA-acyl carrier protein transacylase;malonyl CoA-acyl carrier protein transacylase, mitochondrial;[acyl-carrier protein] S-malonyltransferase;malonyl-CoA:ACP transacylase;[acyl-carrier-protein] S-malonyltransferase, encoded by KAI7846366.1.
- malonyl-CoA + Acyl-carrier protein => coenzyme A + Malonyl-[acyl-carrier protein] in the mitochondrion. [acp] S-malonyltransferase;malonyl CoA-acyl carrier protein transacylase;malonyl CoA-acyl carrier protein transacylase, mitochondrial;[acyl-carrier protein] S-malonyltransferase;malonyl-CoA:ACP transacylase;[acyl-carrier-protein] S-malonyltransferase_mitochondrion, encoded by KAI7843773.1.
Subsystem: fatty acid biosynthesis initiation (mitochondria)

- Acyl-carrier protein + malonyl-CoA => coenzyme A + Malonyl-[acyl-carrier protein] in the cytoplasm. [acp] S-malonyltransferase;malonyl CoA-acyl carrier protein transacylase;malonyl CoA-acyl carrier protein transacylase, mitochondrial;[acyl-carrier protein] S-malonyltransferase;malonyl-CoA:ACP transacylase;[acyl-carrier-protein] S-malonyltransferase, encoded by KAI7846366.1.
- malonyl-CoA + Acyl-carrier protein => coenzyme A + Malonyl-[acyl-carrier protein] in the mitochondrion. [acp] S-malonyltransferase;malonyl CoA-acyl carrier protein transacylase;malonyl CoA-acyl carrier protein transacylase, mitochondrial;[acyl-carrier protein] S-malonyltransferase;malonyl-CoA:ACP transacylase;[acyl-carrier-protein] S-malonyltransferase_mitochondrion, encoded by KAI7843773.1.
Subsystem: mupirocin biosynthesis

- Acyl-carrier protein + ATP + Long-Chain-Fatty-Acids => AMP + Long-Chain-Acyl-ACPs + diphosphate in the cytoplasm. long-chain-fatty-acidmdash[acyl-carrier-protein] ligase (EC 6.2.1.20), encoded by KAI7835839.1 or KAI7845921.1.
Subsystem: alkane biosynthesis I

- 2 Fe3-siderophores + NADH => 2 Fe2-siderophores + H+ + NAD+ in the endoplasmicReticulum. ferric-chelate reductase (NADH);ferric chelate reductase, encoded by KAI7837696.1 or KAI7839460.1 or KAI7844008.1.
Subsystem: iron reduction and absorption

- 2-oxoglutarate + Oxo-glutarate-dehydrogenase-lipoyl + H+ => CO2 + Oxo-glutarate-dehydro-suc-DH-lipoyl in the cytoplasm. oxoglutarate dehydrogenase;2-oxoglutarate decarboxylase (EC 1.2.4.2), encoded by KAI7843659.1 or KAI7843660.1.
Subsystem: 2-oxoglutarate decarboxylation to succinyl-CoA

- 2-oxoglutarate + FR-900098 + oxygen => CO2 + FR-33289 + succinate in the cytoplasm. FR-33289 synthase, encoded by KAI7837013.1 or KAI7841501.1 or KAI7843623.1.
Subsystem: FR-900098 and FR-33289 antibiotics biosynthesis

- CTP + phytol => phytyl monophosphate + H+ + CDP in the endoplasmicReticulum. phytol kinase (EC 2.7.1.182), encoded by KAI7835882.1 or KAI7838586.1.
Subsystem: phytol salvage pathway

- coenzyme A + pyruvate + 2 Oxidized-ferredoxins => acetyl-CoA + CO2 + H+ + 2 Reduced-ferredoxins in the cytoplasm. pyruvate:ferredoxin oxidoreductase;pyruvate synthase;pyruvate-ferredoxin oxidoreductase;pyruvate ferredoxin oxidoreductase (EC 1.2.7.1), encoded by KAI7839640.1.
Subsystem: L-glutamate degradation VII (to butanoate)

- coenzyme A + pyruvate + 2 Oxidized-ferredoxins => acetyl-CoA + CO2 + H+ + 2 Reduced-ferredoxins in the cytoplasm. pyruvate:ferredoxin oxidoreductase;pyruvate synthase;pyruvate-ferredoxin oxidoreductase;pyruvate ferredoxin oxidoreductase (EC 1.2.7.1), encoded by KAI7839640.1.
Subsystem: isopropanol biosynthesis (engineered)

- coenzyme A + pyruvate + 2 Oxidized-ferredoxins => acetyl-CoA + CO2 + H+ + 2 Reduced-ferredoxins in the cytoplasm. pyruvate:ferredoxin oxidoreductase;pyruvate synthase;pyruvate-ferredoxin oxidoreductase;pyruvate ferredoxin oxidoreductase (EC 1.2.7.1), encoded by KAI7839640.1.
Subsystem: pyruvate fermentation to acetate I

- coenzyme A + pyruvate + 2 Oxidized-ferredoxins => acetyl-CoA + CO2 + H+ + 2 Reduced-ferredoxins in the cytoplasm. pyruvate:ferredoxin oxidoreductase;pyruvate synthase;pyruvate-ferredoxin oxidoreductase;pyruvate ferredoxin oxidoreductase (EC 1.2.7.1), encoded by KAI7839640.1.
Subsystem: pyruvate fermentation to acetate III

- coenzyme A + pyruvate + 2 Oxidized-ferredoxins => acetyl-CoA + CO2 + H+ + 2 Reduced-ferredoxins in the cytoplasm. pyruvate:ferredoxin oxidoreductase;pyruvate synthase;pyruvate-ferredoxin oxidoreductase;pyruvate ferredoxin oxidoreductase (EC 1.2.7.1), encoded by KAI7839640.1.
- ADP + phosphate + succinyl-CoA => ATP + coenzyme A + succinate in the mitochondrion. succinyl-CoA synthetase;succinyl-CoA ligase;succinate-CoA ligase;succinyl-CoA synthetase (ADP-forming);Succinyl-CoA ligase (EC 6.2.1.5), encoded by KAI7836378.1 and KAI7836379.1 and KAI7839672.1.
Subsystem: pyruvate fermentation to acetate VI

- coenzyme A + pyruvate + 2 Oxidized-ferredoxins => acetyl-CoA + CO2 + H+ + 2 Reduced-ferredoxins in the cytoplasm. pyruvate:ferredoxin oxidoreductase;pyruvate synthase;pyruvate-ferredoxin oxidoreductase;pyruvate ferredoxin oxidoreductase (EC 1.2.7.1), encoded by KAI7839640.1.
Subsystem: pyruvate fermentation to acetate VII

- coenzyme A + pyruvate + 2 Oxidized-ferredoxins => acetyl-CoA + CO2 + H+ + 2 Reduced-ferredoxins in the cytoplasm. pyruvate:ferredoxin oxidoreductase;pyruvate synthase;pyruvate-ferredoxin oxidoreductase;pyruvate ferredoxin oxidoreductase (EC 1.2.7.1), encoded by KAI7839640.1.
Subsystem: pyruvate fermentation to acetone

- coenzyme A + pyruvate + 2 Oxidized-ferredoxins => acetyl-CoA + CO2 + H+ + 2 Reduced-ferredoxins in the cytoplasm. pyruvate:ferredoxin oxidoreductase;pyruvate synthase;pyruvate-ferredoxin oxidoreductase;pyruvate ferredoxin oxidoreductase (EC 1.2.7.1), encoded by KAI7839640.1.
Subsystem: pyruvate fermentation to butanoate

- coenzyme A + pyruvate + 2 Oxidized-ferredoxins => acetyl-CoA + CO2 + H+ + 2 Reduced-ferredoxins in the cytoplasm. pyruvate:ferredoxin oxidoreductase;pyruvate synthase;pyruvate-ferredoxin oxidoreductase;pyruvate ferredoxin oxidoreductase (EC 1.2.7.1), encoded by KAI7839640.1.
Subsystem: pyruvate fermentation to butanol I

- coenzyme A + pyruvate + 2 Oxidized-ferredoxins => acetyl-CoA + CO2 + H+ + 2 Reduced-ferredoxins in the cytoplasm. pyruvate:ferredoxin oxidoreductase;pyruvate synthase;pyruvate-ferredoxin oxidoreductase;pyruvate ferredoxin oxidoreductase (EC 1.2.7.1), encoded by KAI7839640.1.
- coenzyme A + NAD+ + Acetaldehyde => acetyl-CoA + NADH + H+ in the cytoplasm. acylating aldehyde dehydrogenase;acetaldehyde dehydrogenase;acetaldehyde dehydrogenase (acetylating);acetaldehyde dehydrogenase (acylating) (EC 1.2.1.10), encoded by KAI7843832.1. Closed in the default model.
Subsystem: pyruvate fermentation to ethanol III

- coenzyme A + pyruvate + 2 Oxidized-ferredoxins => acetyl-CoA + CO2 + H+ + 2 Reduced-ferredoxins in the cytoplasm. pyruvate:ferredoxin oxidoreductase;pyruvate synthase;pyruvate-ferredoxin oxidoreductase;pyruvate ferredoxin oxidoreductase (EC 1.2.7.1), encoded by KAI7839640.1.
Subsystem: pyruvate fermentation to hexanol (engineered)

- coenzyme A + pyruvate + 2 Oxidized-ferredoxins => acetyl-CoA + CO2 + H+ + 2 Reduced-ferredoxins in the cytoplasm. pyruvate:ferredoxin oxidoreductase;pyruvate synthase;pyruvate-ferredoxin oxidoreductase;pyruvate ferredoxin oxidoreductase (EC 1.2.7.1), encoded by KAI7839640.1.
- coenzyme A + pyruvate => acetyl-CoA + formate in the cytoplasm. pyruvate formate lyase;pyruvate formate-lyase (EC 2.3.1.54), encoded by KAI7843502.1.
Subsystem: reductive monocarboxylic acid cycle

- triacontanoate + oxygen + Red-NADPH-Hemoprotein-Reductases => 30-hydroxytriacontanoate + H2O + Ox-NADPH-Hemoprotein-Reductases in the endoplasmicReticulum. triacontanoate omega-hydroxylase (EC 1.14.14.177), encoded by KAI7841363.1.
Subsystem: acylceramide biosynthesis

- b-Hydroxy-cis-D5-dodecenoyl-ACPs => Trans-D3-cis-D5-dodecenoyl-ACPs + H2O in the chloroplast. 3-hydroxy cis Delta5-dodecenoyl-[acp] dehydratase (EC 4.2.1.59), encoded by KAI7835759.1.
- Beta-hydroxydecanoyl-ACPs => Trans-D2-decenoyl-ACPs + H2O in the chloroplast. (R)-3-hydroxydecanoyl-[acp] dehydratase;(3R)-3-hydroxydecanoyl-[acyl-carrier protein] dehydratase;3-hydroxydecanoyl-[acp] dehydrase;(3R)-3-hydroxydecanoyl-[acp] dehydratase;(R)3-hydroxydecenoyl-[acp]-[acyl-carrier protein]hydro-lyase (trans-Delta2-decenoyl-[acyl-carrier-protein]-forming) (EC 4.2.1.59), encoded by KAI7835759.1.
Subsystem: (5Z)-dodecenoate biosynthesis I

- b-Hydroxy-cis-D5-dodecenoyl-ACPs => Trans-D3-cis-D5-dodecenoyl-ACPs + H2O in the chloroplast. 3-hydroxy cis Delta5-dodecenoyl-[acp] dehydratase (EC 4.2.1.59), encoded by KAI7835759.1.
Subsystem: (5Z)-dodecenoate biosynthesis II

- H2O + glutathione => L-glutamate + L-cysteinylglycine in the mitochondrion. glutathione gamma-glutamate hydrolase;(glutathion gamma-glutamyl hydrolase;glutathione hydrolase (EC 3.4.19.13), encoded by KAI7838520.1.
Subsystem: glutathione degradation (DUG pathway - yeast)

- isopentenyl diphosphate + (2E,6E)-farnesyl diphosphate => geranylgeranyl diphosphate + diphosphate in the thylakoidPlastid. omega,E,E,E-geranyl-geranyl diphosphate synthase;farnesyltranstransferase;geranylgeranyl pyrophosphate synthase;geranylgeranyl diohosphate synthase;geranylgeranyl diphosphate synthase;fusicoccadiene synthase (EC 2.5.1.29), encoded by KAI7838529.1.
Subsystem: brassicicene C biosynthesis

- isopentenyl diphosphate + (2E,6E)-farnesyl diphosphate => geranylgeranyl diphosphate + diphosphate in the thylakoidPlastid. omega,E,E,E-geranyl-geranyl diphosphate synthase;farnesyltranstransferase;geranylgeranyl pyrophosphate synthase;geranylgeranyl diohosphate synthase;geranylgeranyl diphosphate synthase;fusicoccadiene synthase (EC 2.5.1.29), encoded by KAI7838529.1.
Subsystem: fusicoccin A biosynthesis

- isopentenyl diphosphate + (2E,6E)-farnesyl diphosphate => geranylgeranyl diphosphate + diphosphate in the thylakoidPlastid. omega,E,E,E-geranyl-geranyl diphosphate synthase;farnesyltranstransferase;geranylgeranyl pyrophosphate synthase;geranylgeranyl diohosphate synthase;geranylgeranyl diphosphate synthase;fusicoccadiene synthase (EC 2.5.1.29), encoded by KAI7838529.1.
Subsystem: geranylgeranyl diphosphate biosynthesis

- isopentenyl diphosphate + (2E,6E)-farnesyl diphosphate => geranylgeranyl diphosphate + diphosphate in the thylakoidPlastid. omega,E,E,E-geranyl-geranyl diphosphate synthase;farnesyltranstransferase;geranylgeranyl pyrophosphate synthase;geranylgeranyl diohosphate synthase;geranylgeranyl diphosphate synthase;fusicoccadiene synthase (EC 2.5.1.29), encoded by KAI7838529.1.
Subsystem: ophiobolin F biosynthesis

- isopentenyl diphosphate + (2E,6E)-farnesyl diphosphate => geranylgeranyl diphosphate + diphosphate in the thylakoidPlastid. omega,E,E,E-geranyl-geranyl diphosphate synthase;farnesyltranstransferase;geranylgeranyl pyrophosphate synthase;geranylgeranyl diohosphate synthase;geranylgeranyl diphosphate synthase;fusicoccadiene synthase (EC 2.5.1.29), encoded by KAI7838529.1.
Subsystem: paspaline biosynthesis

- isopentenyl diphosphate + (2E,6E)-farnesyl diphosphate => geranylgeranyl diphosphate + diphosphate in the thylakoidPlastid. omega,E,E,E-geranyl-geranyl diphosphate synthase;farnesyltranstransferase;geranylgeranyl pyrophosphate synthase;geranylgeranyl diohosphate synthase;geranylgeranyl diphosphate synthase;fusicoccadiene synthase (EC 2.5.1.29), encoded by KAI7838529.1.
Subsystem: plaunotol biosynthesis

- arsenate + mycothiol => mycothiol-arsenate conjugate + H2O in the lysosomeVacuole. mycothiol-arsenate ligase (EC 2.8.4.2), encoded by KAI7841530.1.
Subsystem: arsenate detoxification IV (mycothiol)

- UDP-alpha-D-glucose + solasodine => solasodine 3-O-beta-D-glucoside + UDP + H+ in the cytoplasm. soladodine glucosyltransferase;solasodine 3-O-glucosyltransferase (EC 2.4.1.173), encoded by KAI7841768.1.
Subsystem: solasodine glycosylation

- aurachin B + NADH-P-OR-NOP + oxygen + H+ => aurachin B epoxide + NAD-P-OR-NOP + H2O in the cytoplasm. aurachin B monooxygenase, encoded by KAI7837614.1.
Subsystem: aurachin A, B, C and D biosynthesis

- H2O + NAD+ + L-aspartate 4-semialdehyde => 2 H+ + NADH + L-aspartate in the endoplasmicReticulum. aspartate-semialdehyde dehydrogenase (non-phosphorylating), encoded by KAI7843680.1.
Subsystem: ectoine degradation

- chlorophyllide a + phytyl diphosphate + H+ => chlorophyll a + diphosphate in the chloroplast. chlorophyll synthetase;chlorophyllide-a:phytyl-diphosphate phytyltransferase (EC 2.5.1.62), encoded by KAI7843203.1.
- 3,8-divinyl chlorophyllide a + H+ + NADPH => NADP+ + chlorophyllide a in the mitochondrion. 3,8-divinyl-chlorophyllide 8-vinyl reductase;3,8-divinyl chlorophyllide a 8-vinyl-reductase (NADPH) (EC 1.3.1.75), encoded by KAI7839258.1.
Subsystem: chlorophyll a biosynthesis I

- chlorophyllide a + phytyl diphosphate + H+ => chlorophyll a + diphosphate in the chloroplast. chlorophyll synthetase;chlorophyllide-a:phytyl-diphosphate phytyltransferase (EC 2.5.1.62), encoded by KAI7843203.1.
Subsystem: chlorophyll a biosynthesis III

- R-3-hydroxydodecanoyl-ACPs => Dodec-2-enoyl-ACPs + H2O in the chloroplast. (R)-3-hydroxydodecanoyl-[acp] dehydratase;(3R)-3-hydroxydodecanoyl-[acyl-carrier protein] dehydratase;(3R)-3-hydroxydodecanoyl dehydratase;(3R)-3-hydroxydodecanoyl-[acp] dehydratase;(R)3-hydroxydodecanoyl-[acp]-[acyl-carrier protein]hydro-lyase (trans-dodeca-2-enoyl-[acyl-carrier-protein]-forming) (EC 4.2.1.59), encoded by KAI7835759.1.
Subsystem: oleate biosynthesis IV (anaerobic)

- (2R,3S)-2,3-dimethylmalate => propanoate + pyruvate in the lysosomeVacuole. 2,3-dimethylmalate lyase (EC 4.1.3.32), encoded by KAI7841086.1 or KAI7841087.1.
Subsystem: nicotinate degradation III

- 2 Reduced-ferredoxins + 2 H+ + oxygen + Linoleoyl-groups => Alpha-linolenoyl-groups + 2 Oxidized-ferredoxins + 2 H2O in the thylakoidPlastid. linolenoyl-lipid 15-desaturase (EC 1.14.19.35), encoded by KAI7841385.1.
Subsystem: alpha-linolenate biosynthesis I (plants and red algae)

- Ferrohemoglobins + H+ + nitrite => Ferrihemoglobins + OH- + nitric oxide in the chloroplast. nitrite reducase;nitrate reductase, encoded by KAI7846251.1.
- 2 Ferrohemoglobins + 2 H+ + hydroxylamine => 2 Ferrihemoglobins + OH- + ammonium in the chloroplast. hydroxylamine reductase, encoded by KAI7846251.1.
Subsystem: nitrite reduction (hemoglobin)

- (S)-3-hydroxy-3-methylglutaryl-CoA => acetoacetate + acetyl-CoA in the endoplasmicReticulum. hydroxymethylglutaryl-CoA lyase (EC 4.1.3.4), encoded by KAI7844544.1.
Subsystem: ketogenesis

- (S)-3-hydroxy-3-methylglutaryl-CoA => acetoacetate + acetyl-CoA in the endoplasmicReticulum. hydroxymethylglutaryl-CoA lyase (EC 4.1.3.4), encoded by KAI7844544.1.
Subsystem: mevalonate degradation

- Guanine37-in-tRNAPhe + S-adenosyl-L-methionine => S-adenosyl-L-homocysteine + tRNAPhe-Containing-N1-Methylguanine-37 + H+ in the cytoplasm. tRNAPhe (guanine37-N1)-methyltransferase;tRNA (guanine37-N1)-methyltransferase (EC 2.1.1.228), encoded by KAI7840974.1.
Subsystem: 7-(3-amino-3-carboxypropyl)-wyosine biosynthesis

- Guanine37-in-tRNAPhe + S-adenosyl-L-methionine => S-adenosyl-L-homocysteine + tRNAPhe-Containing-N1-Methylguanine-37 + H+ in the cytoplasm. tRNAPhe (guanine37-N1)-methyltransferase;tRNA (guanine37-N1)-methyltransferase (EC 2.1.1.228), encoded by KAI7840974.1.
Subsystem: methylwyosine biosynthesis

- all-trans-lycopene => delta-carotene in the chloroplast. trans-lycopene epsilon-cyclase;lycopene epsilon cyclase (EC 5.5.1.18), encoded by KAI7843886.1 or KAI7843885.1.
Subsystem: delta-carotene biosynthesis

- xanthosine + H2O => D-Ribofuranose + xanthine in the cytoplasm. xanthosine nucleosidase (EC 3.2.2.1), encoded by KAI7841493.1.
- H2O + GMP => guanosine + phosphate in the cytoplasm. 5'-GMP-nucleotidase;guanosine-5'-phosphate phosphohydrolase;GMP 5'-nucleotidase (EC 3.1.3.5), encoded by KAI7836112.1 or KAI7837934.1.
Subsystem: guanosine nucleotides degradation I

- (S)-NADHX + ATP => NADH + phosphate + H+ + ADP in the cytoplasm. ATP-dependent NADH-hydrate dehydratase (EC 4.2.1.93), encoded by KAI7842630.1.
Subsystem: NADH repair

- CDPDIACYLGLYCEROL + L-1-PHOSPHATIDYL-GLYCEROL => CARDIOLIPIN + H+ + CMP in the endoplasmicReticulum. cardiolipin synthase (EC 2.7.8.41), encoded by KAI7837353.1.
Subsystem: cardiolipin and phosphatidylethanolamine biosynthesis (Xanthomonas)

- 5-phospho-alpha-D-ribose 1-diphosphate + uracil => diphosphate + UMP in the cytoplasm. uracil phosphoribosyltransferase (EC 2.4.2.9), encoded by KAI7845573.1 or KAI7839002.1.
Subsystem: pyrimidine nucleobases salvage I

- H+ + CTP + O-phosphoethanolamine => CDP-ethanolamine + diphosphate in the mitochondrion. CTP:ethanolaminephosphate cytidylyltransferase;ethanolamine-phosphate cytidylyltransferase (EC 2.7.7.14), encoded by KAI7838527.1.
- ATP + ethanolamine => H+ + ADP + O-phosphoethanolamine in the cytoplasm. ethanolamine kinase (EC 2.7.1.82), encoded by KAI7844619.1 or KAI7845556.1.
Subsystem: phosphatidylethanolamine biosynthesis II

- L-cysteine + L-Cysteine-Desulfurases => L-alanine + Persulfurated-L-cysteine-desulfurases in the cytoplasm. L-cysteine desulfurase (EC 2.8.1.7), encoded by KAI7844863.1.
Subsystem: [2Fe-2S] iron-sulfur cluster biosynthesis

- 4-aminobutanal + NAD+ + H2O => 4-aminobutanoate + NADH + 2 H+ in the cytoplasm. 4-aminobutyraldehyde dehydrogenase;gamma-aminobutyraldehyde dehydrogenase;4-trimethylaminobutyraldehyde dehydrogenase (EC 1.2.1.19), encoded by KAI7837126.1.
Subsystem: putrescine degradation I

- oxygen + putrescine + H2O => 4-aminobutanal + ammonium + hydrogen peroxide in the cytoplasm. putrescine oxidase (EC 1.4.3.10), encoded by KAI7844054.1.
- 4-aminobutanal + NAD+ + H2O => 4-aminobutanoate + NADH + 2 H+ in the cytoplasm. 4-aminobutyraldehyde dehydrogenase;gamma-aminobutyraldehyde dehydrogenase;4-trimethylaminobutyraldehyde dehydrogenase (EC 1.2.1.19), encoded by KAI7837126.1.
Subsystem: putrescine degradation IV

- 4-aminobutanal + NAD+ + H2O => 4-aminobutanoate + NADH + 2 H+ in the cytoplasm. 4-aminobutyraldehyde dehydrogenase;gamma-aminobutyraldehyde dehydrogenase;4-trimethylaminobutyraldehyde dehydrogenase (EC 1.2.1.19), encoded by KAI7837126.1.
Subsystem: putrescine degradation V

- (R)-S-lactoylglutathione + H2O => (R)-lactate + glutathione + H+ in the cytoplasm. hydroxyacylglutathione hydrolase;S-lactoylglutathione hydrolase;glyoxalase II (cytoplasmic) (EC 3.1.2.6), encoded by KAI7842211.1 or KAI7840878.1.
Subsystem: methylglyoxal degradation I

- (Z,Z)-biliverdin-IX alpha + 4 H+ + 4 Reduced-ferredoxins => (2R,3Z)-phycocyanobilin + 4 Oxidized-ferredoxins in the cytoplasm. phycocyanobilin:ferredoxin oxidoreductase (EC 1.3.7.5), encoded by KAI7844580.1.
- 8 H+ + 3 oxygen + 6 Reduced-ferredoxins + protoheme => 3 H2O + 6 Oxidized-ferredoxins + carbon monoxide + (Z,Z)-biliverdin-IX alpha + Fe2+ in the chloroplast. heme oxygenase (EC 1.14.15.20), encoded by KAI7836606.1.
Subsystem: phycocyanobilin biosynthesis

- (Z,Z)-biliverdin-IX alpha + 4 H+ + 4 Reduced-ferredoxins => (2R,3Z)-phycocyanobilin + 4 Oxidized-ferredoxins in the cytoplasm. phycocyanobilin:ferredoxin oxidoreductase (EC 1.3.7.5), encoded by KAI7844580.1.
- 8 H+ + 3 oxygen + 6 Reduced-ferredoxins + protoheme => 3 H2O + 6 Oxidized-ferredoxins + carbon monoxide + (Z,Z)-biliverdin-IX alpha + Fe2+ in the chloroplast. heme oxygenase (EC 1.14.15.20), encoded by KAI7836606.1.
Subsystem: phycoviolobilin biosynthesis

- H+ + ATP + L-alanine => (L-alanyl)adenylate + diphosphate in the endoplasmicReticulum. L-alanine adenylyltransferase, encoded by KAI7835888.1.
- (L-alanyl)adenylate + PhsB => L-Alanyl-PhsB + H+ + AMP in the endoplasmicReticulum. L-alanine carrier protein, encoded by KAI7835888.1.
Subsystem: phosalacine biosynthesis

- H+ + ATP + L-alanine => (L-alanyl)adenylate + diphosphate in the endoplasmicReticulum. L-alanine adenylyltransferase, encoded by KAI7835888.1.
- (L-alanyl)adenylate + PhsB => L-Alanyl-PhsB + H+ + AMP in the endoplasmicReticulum. L-alanine carrier protein, encoded by KAI7835888.1.
Subsystem: phosphinothricin tripeptide biosynthesis

- cyanidin 3,7-di-O-beta-D-glucoside + 1-O-4-hydroxybenzoyl-beta-D-glucose => cyanidin 3-O-glucoside-7-O-(6-O-(p-hydroxybenzoyl)-glucoside) + Glucopyranose in the cytoplasm. cyanidin 7-O-glucoside acyltransferase(acyl-glucose dependent), encoded by KAI7836241.1.
- 1-O-4-hydroxybenzoyl-beta-D-glucose + cyanidin 3-O-glucoside-7-O-(6-O-(4-O-(glucosyl)-oxybenzoyl)-glucoside) => cyanidin 3-O-glucoside-7-O-(6-O-(4-O-(6-O-(p-hydroxybenzoyl)-glucosyl)-oxybenzoyl)-glucoside) + Glucopyranose in the cytoplasm. cyanidin 7-O-(6-O-(4-O-(glucosyl)-oxybenzoyl)-glucoside) acyltransferase (acyl-glucose dependent), encoded by KAI7836241.1.
Subsystem: cyanidin 3,7-diglucoside polyacylation biosynthesis

- nitrite + 2 H+ + Cytochromes-C-Reduced => H2O + Cytochromes-C-Oxidized + nitric oxide in the cytoplasm. nitrite reductase (NO-forming) (EC 1.7.2.1), encoded by KAI7844064.1.
Subsystem: ammonia oxidation II (anaerobic)

- nitrite + 2 H+ + Cytochromes-C-Reduced => H2O + Cytochromes-C-Oxidized + nitric oxide in the cytoplasm. nitrite reductase (NO-forming) (EC 1.7.2.1), encoded by KAI7844064.1.
Subsystem: nitrate reduction VII (denitrification)

- nitrite + 2 H+ + Cytochromes-C-Reduced => H2O + Cytochromes-C-Oxidized + nitric oxide in the cytoplasm. nitrite reductase (NO-forming) (EC 1.7.2.1), encoded by KAI7844064.1.
Subsystem: nitrifier denitrification

- nitrite + 2 H+ + Cytochromes-C-Reduced => H2O + Cytochromes-C-Oxidized + nitric oxide in the cytoplasm. nitrite reductase (NO-forming) (EC 1.7.2.1), encoded by KAI7844064.1.
Subsystem: nitrite-dependent anaerobic methane oxidation

- NADP+ + H2O + L-glutamate => 2-oxoglutarate + ammonium + NADPH + H+ in the cytoplasm. glutamate dehydrogenase (NADP-dependent);glutamate dehydrogenase 1 (NADP-dependent);L-glutamate:NADP+ oxidoreductase (deaminating);glutamate dehydrogenase 2 (NADP-dependent) (EC 1.4.1.4), encoded by KAI7836555.1 or KAI7837766.1 or KAI7840204.1 or KAI7843170.1.
Subsystem: L-glutamate biosynthesis III

- NADP+ + H2O + L-glutamate => 2-oxoglutarate + ammonium + NADPH + H+ in the cytoplasm. glutamate dehydrogenase (NADP-dependent);glutamate dehydrogenase 1 (NADP-dependent);L-glutamate:NADP+ oxidoreductase (deaminating);glutamate dehydrogenase 2 (NADP-dependent) (EC 1.4.1.4), encoded by KAI7836555.1 or KAI7837766.1 or KAI7840204.1 or KAI7843170.1.
- NADPH + nitrate + H+ => NADP+ + nitrite + H2O in the cytoplasm. nitrate reductase (EC 1.7.1.3), encoded by KAI7840579.1 and KAI7840931.1.
Subsystem: nitrate reduction V (assimilatory)

- prenol + ATP => prenyl phosphate + H+ + ADP in the cytoplasm. isopentenol kinase (EC 2.7.1.32), encoded by KAI7844450.1.
Subsystem: prenylated FMNH2 biosynthesis

- L-glutamine + H2O => L-glutamate + ammonium in the mitochondrion. glutaminase;glutaminase B (EC 3.5.1.38, 3.5.1.2), encoded by KAI7846082.1 or KAI7840705.1.
Subsystem: L-glutamine degradation I

- 3-Hydroxyglutaryl-ACP-methyl-ester => Enoylglutaryl-ACP-methyl-esters + H2O in the chloroplast. 3-hydroxyglutaryl-[acp] methyl ester dehydratase (EC 4.2.1.59), encoded by KAI7835759.1.
- 3-hydroxypimeloyl-ACP-methyl-esters => Enoylpimeloyl-ACP-methyl-esters + H2O in the chloroplast. 3-hydroxypimeloyl-[acp] methyl ester dehydratase (EC 4.2.1.59), encoded by KAI7835759.1.
Subsystem: 8-amino-7-oxononanoate biosynthesis I

- H2O + Triacylglycerols => Fatty-Acids + H+ + DIACYLGLYCEROL in the mitochondrion. triacylglycerol lipase;hormone-sensitive lipase;TGL1 (EC 3.1.1.34, 3.1.1.3), encoded by KAI7838318.1 or KAI7838584.1 or KAI7838626.1 or KAI7844766.1.
Subsystem: triacylglycerol degradation

- (2E,4Z)-undeca-2,4-dienoyl-CoA + H+ + NADPH => (3E)-undec-3-enoyl-CoA + NADP+ in the peroxisome. 2,4-dienoyl-CoA reductase (EC 1.3.1.124), encoded by KAI7845923.1.
Subsystem: 10-cis-heptadecenoyl-CoA degradation (yeast)

- DOLICHOLP + GDP-alpha-D-mannose => CPD-171 + GDP in the endoplasmicReticulum. dolichyl-phosphate mannose synthase;dolichol phosphate mannose synthase;dolichyl-phosphate beta-D-mannosyltransferase (EC 2.4.1.83), encoded by KAI7843431.1.
Subsystem: protein O-mannosylation II (mammals, core M1 and core M2)

- DOLICHOLP + GDP-alpha-D-mannose => CPD-171 + GDP in the endoplasmicReticulum. dolichyl-phosphate mannose synthase;dolichol phosphate mannose synthase;dolichyl-phosphate beta-D-mannosyltransferase (EC 2.4.1.83), encoded by KAI7843431.1.
Subsystem: protein O-mannosylation III (mammals, core M3)

- All-apo-ACPs + coenzyme A => adenosine 3',5'-bisphosphate + All-holo-ACPs + H+ in the cytoplasm. CoA:apo-[acyl-carrier protein]-pantetheinephosphotransferase;holo-[acyl-carrier-protein] synthase;holo-[acyl carrier protein] synthase;4'-phosphopantetheinyl transferase (EC 2.7.8.7), encoded by KAI7845807.1.
Subsystem: acyl carrier protein activation

- All-apo-ACPs + coenzyme A => adenosine 3',5'-bisphosphate + All-holo-ACPs + H+ in the cytoplasm. CoA:apo-[acyl-carrier protein]-pantetheinephosphotransferase;holo-[acyl-carrier-protein] synthase;holo-[acyl carrier protein] synthase;4'-phosphopantetheinyl transferase (EC 2.7.8.7), encoded by KAI7845807.1.
Subsystem: acyl carrier protein metabolism

- Orthophosphoric-Monoesters + H2O => phosphate + Alcohols in the cytoplasm. purple acid phosphatase;acid phosphatase / phosphotransferase (EC 3.1.3.2), encoded by KAI7838262.1 or KAI7841497.1 or KAI7845099.1.
Subsystem: phosphate acquisition

- D-glucopyranose-6-phosphate => alpha-D-glucopyranose 1-phosphate in the cytoplasm. phosphoglucomutase;alpha-phosphoglucomutase (EC 5.4.2.2), encoded by KAI7841900.1 and KAI7844144.1.
- alpha-D-glucopyranose 1-phosphate + UTP + H+ => UDP-alpha-D-glucose + diphosphate in the cytoplasm. UDP-glucose pyrophosphorylase;UTPmdashglucose-1-phosphate uridylyltransferase;UTP-glucose-1-phosphate uridylyltransferase;UTP:glucose-1-phosphate uridylyltransferase;UDP-D-glucose pyrophosphorylase;UTP--glucose-1-phosphate uridylyltransferase;UDP-galactose/glucose pyrophosphorylase (EC 2.7.7.64, 2.7.7.9), encoded by (KAI7842572.1 and KAI7845109.1) or KAI7840151.1.
Subsystem: UDP-alpha-D-glucose biosynthesis I

- alpha-D-glucopyranose 1-phosphate + UTP + H+ => UDP-alpha-D-glucose + diphosphate in the cytoplasm. UDP-glucose pyrophosphorylase;UTPmdashglucose-1-phosphate uridylyltransferase;UTP-glucose-1-phosphate uridylyltransferase;UTP:glucose-1-phosphate uridylyltransferase;UDP-D-glucose pyrophosphorylase;UTP--glucose-1-phosphate uridylyltransferase;UDP-galactose/glucose pyrophosphorylase (EC 2.7.7.64, 2.7.7.9), encoded by (KAI7842572.1 and KAI7845109.1) or KAI7840151.1.
- UDP-alpha-D-glucose => UDP-alpha-D-galactose in the cytoplasm. UDP-glucose-4-epimerase;UDP-galactose 4-epimerase;UDP-glucose 4-epimerase;UDP-D-glucose/UDP-D-galactose 4-epimerase (EC 5.1.3.2), encoded by KAI7836415.1.
Subsystem: stachyose degradation

- NADPH + Ox-Thioredoxin + H+ => NADP+ + Red-Thioredoxin in the cytoplasm. thioredoxin reductase (EC 1.8.1.9), encoded by (KAI7844094.1 and KAI7845690.1) or KAI7841322.1.
Subsystem: thioredoxin pathway

- 3,8-divinyl chlorophyllide a + H+ + NADPH => NADP+ + chlorophyllide a in the mitochondrion. 3,8-divinyl-chlorophyllide 8-vinyl reductase;3,8-divinyl chlorophyllide a 8-vinyl-reductase (NADPH) (EC 1.3.1.75), encoded by KAI7839258.1.
Subsystem: bacteriochlorophyll a biosynthesis

- 3,8-divinyl chlorophyllide a + H+ + NADPH => NADP+ + chlorophyllide a in the mitochondrion. 3,8-divinyl-chlorophyllide 8-vinyl reductase;3,8-divinyl chlorophyllide a 8-vinyl-reductase (NADPH) (EC 1.3.1.75), encoded by KAI7839258.1.
Subsystem: bacteriochlorophyll c biosynthesis

- 3,8-divinyl chlorophyllide a + H+ + NADPH => NADP+ + chlorophyllide a in the mitochondrion. 3,8-divinyl-chlorophyllide 8-vinyl reductase;3,8-divinyl chlorophyllide a 8-vinyl-reductase (NADPH) (EC 1.3.1.75), encoded by KAI7839258.1.
Subsystem: bacteriochlorophyll d biosynthesis

- 3,8-divinyl chlorophyllide a + H+ + NADPH => NADP+ + chlorophyllide a in the mitochondrion. 3,8-divinyl-chlorophyllide 8-vinyl reductase;3,8-divinyl chlorophyllide a 8-vinyl-reductase (NADPH) (EC 1.3.1.75), encoded by KAI7839258.1.
Subsystem: bacteriochlorophyll e biosynthesis

- phlorisovalerophenone + prenyl diphosphate => 4-prenylphlorisovalerophenone + H+ + diphosphate in the chloroplast. phlorisovalerophenone prenyltransferase;phlorisovalerophenone dimethylallyltransferase (EC 2.5.1.136), encoded by KAI7839417.1.
Subsystem: lupulone and humulone biosynthesis

- oxygen + sulfite + H2O => hydrogen peroxide + sulfate in the cytoplasm. sulfite oxidase (EC 1.8.3.1), encoded by KAI7843653.1 or KAI7843652.1 or KAI7842056.1 or KAI7842057.1.
Subsystem: sulfide oxidation IV (mitochondria)

- oxygen + sulfite + H2O => hydrogen peroxide + sulfate in the cytoplasm. sulfite oxidase (EC 1.8.3.1), encoded by KAI7843653.1 or KAI7843652.1 or KAI7842056.1 or KAI7842057.1.
Subsystem: sulfite oxidation IV

- oxygen + Palmitoyl-ACPs + 2 H+ + 2 Reduced-ferredoxins => Palmitoleoyl-ACPs + 2 H2O + 2 Oxidized-ferredoxins in the cytoplasm. stearoyl-[acp] 9-desaturase;palmitoyl-[acyl-carrier-protein] 9-desaturase (EC 1.14.19.2), encoded by KAI7835365.1 and KAI7842369.1.
- Palmitoleoyl-ACPs + H2O => Acyl-carrier protein + palmitoleate + H+ in the cytoplasm. palmitoleoyl-[acp] thioesterase (EC 3.1.2.14), encoded by KAI7839418.1.
Subsystem: palmitoleate biosynthesis II (plants and bacteria)

- H+ + ATP + L-alanine => (L-alanyl)adenylate + diphosphate in the endoplasmicReticulum. L-alanine adenylyltransferase, encoded by KAI7835888.1.
Subsystem: (2S,3E)-2-amino-4-methoxy-but-3-enoate biosynthesis

- lesqueroloyl-CoA + Glycerolipids => CPD-17400 + coenzyme A in the endoplasmicReticulum. lysophospholipid lesqueroloyltransferase (EC 2.3.1.23), encoded by KAI7837279.1.
Subsystem: hydroxylated fatty acid biosynthesis (plants)

- 2 hydrogen peroxide => oxygen + 2 H2O in the peroxisome. catalase (EC 1.11.1.6, 1.11.1.21), encoded by KAI7838757.1.
Subsystem: methanol oxidation to formaldehyde IV

- S0 + NADH-P-OR-NOP + H+ => hydrogen sulfide + NAD-P-OR-NOP in the cytoplasm. NAD(P)H sulfur oxidoreductase (EC 1.8.1.18), encoded by KAI7840885.1.
Subsystem: sulfur reduction III

- Beta-OH-Tyr-S-NovH + NADP+ => Beta-keto-Tyr-S-NovH + H+ + NADPH in the mitochondrion. beta-hydroxy-L-tyrosine-[NovH] dehydrogenase, encoded by KAI7841105.1.
Subsystem: 3-amino-4,7-dihydroxy-coumarin biosynthesis

- D-Ribofuranose + ATP => CPD-15317 + H+ + ADP in the cytoplasm. ribokinase (EC 2.7.1.15), encoded by KAI7836988.1 or KAI7841580.1.
Subsystem: ribose phosphorylation

- oxygen + (S)-reticuline => hydrogen peroxide + (S)-scoulerine + H+ in the cytoplasm. reticuline oxidase;(S)-reticuline oxidase (EC 1.21.3.3), encoded by KAI7835327.1.
Subsystem: berberine biosynthesis

- oxygen + (S)-reticuline => hydrogen peroxide + (S)-scoulerine + H+ in the cytoplasm. reticuline oxidase;(S)-reticuline oxidase (EC 1.21.3.3), encoded by KAI7835327.1.
Subsystem: coptisine biosynthesis

- oxygen + (S)-reticuline => hydrogen peroxide + (S)-scoulerine + H+ in the cytoplasm. reticuline oxidase;(S)-reticuline oxidase (EC 1.21.3.3), encoded by KAI7835327.1.
Subsystem: epiberberine biosynthesis

- oxygen + (S)-reticuline => hydrogen peroxide + (S)-scoulerine + H+ in the cytoplasm. reticuline oxidase;(S)-reticuline oxidase (EC 1.21.3.3), encoded by KAI7835327.1.
Subsystem: palmatine biosynthesis

- acetyl-CoA + L-serine => coenzyme A + O-acetyl-L-serine in the cytoplasm. serine acetyltransferase;serine O-acetyltransferase (EC 2.3.1.30), encoded by KAI7845689.1 or (KAI7841999.1 and KAI7845688.1).
Subsystem: D-cycloserine biosynthesis

- acetyl-CoA + L-serine => coenzyme A + O-acetyl-L-serine in the cytoplasm. serine acetyltransferase;serine O-acetyltransferase (EC 2.3.1.30), encoded by KAI7845689.1 or (KAI7841999.1 and KAI7845688.1).
- hydrogen sulfide + O-acetyl-L-serine => acetate + L-cysteine + H+ in the cytoplasm. O-acetylserine sulfhydrylase;cysteine synthase;L-cysteine synthase_cytoplasm (EC 2.5.1.47), encoded by KAI7844831.1 or KAI7838295.1 or KAI7835790.1 or KAI7840072.1 or KAI7843704.1.
Subsystem: L-cysteine biosynthesis I

- acetyl-CoA + L-serine => coenzyme A + O-acetyl-L-serine in the cytoplasm. serine acetyltransferase;serine O-acetyltransferase (EC 2.3.1.30), encoded by KAI7845689.1 or (KAI7841999.1 and KAI7845688.1).
Subsystem: L-cysteine biosynthesis VII (from S-sulfo-L-cysteine)

- acetyl-CoA + L-serine => coenzyme A + O-acetyl-L-serine in the cytoplasm. serine acetyltransferase;serine O-acetyltransferase (EC 2.3.1.30), encoded by KAI7845689.1 or (KAI7841999.1 and KAI7845688.1).
Subsystem: N-3-oxalyl-L-2,3-diaminopropanoate biosynthesis

- R-3-hydroxy-cis-vaccenoyl-ACPs => H2O + cis-vaccen-2-enoyl-ACPs in the chloroplast. 3-hydroxy cis vaccenoyl-[acp] dehydratase (EC 4.2.1.59), encoded by KAI7835759.1.
Subsystem: cis-vaccenate biosynthesis

- Ubiquinols + 2 Cytochromes-C-Oxidized => 2 H+ + Ubiquinones + 2 Cytochromes-C-Reduced in the mitochondrion. ubiquinol-cytochrome C oxidoreductase;cytochrome bc1 complex;ubiquinolmdashcytochrome-c reductase;cytochrome c reductase (EC 7.1.1.8), encoded by KAI7841420.1.
- Ubiquinones + succinate => Ubiquinols + fumarate in the mitochondrion. succinate dehydrogenase;succinate:quinone oxidoreductase;succinate dehydrogenase (ubiquinone);succinate-ubiquinone reductase (EC 1.3.5.1), encoded by (KAI7835908.1 and KAI7836740.1) or KAI7844436.1.
Subsystem: aerobic respiration II (cytochrome c) (yeast)

- Ubiquinols + 2 Cytochromes-C-Oxidized => 2 H+ + Ubiquinones + 2 Cytochromes-C-Reduced in the mitochondrion. ubiquinol-cytochrome C oxidoreductase;cytochrome bc1 complex;ubiquinolmdashcytochrome-c reductase;cytochrome c reductase (EC 7.1.1.8), encoded by KAI7841420.1.
Subsystem: ammonia oxidation IV (autotrophic ammonia oxidizers)

- carbamoyl phosphate + L-ornithine => H+ + phosphate + L-citrulline in the mitochondrion. ornithine carbamoyltransferase;L-ornithine carbamoyltransferase;ornithine carbamoyltransferase, catabolic (EC 2.1.3.3), encoded by KAI7841699.1.
- carbamoyl phosphate + ADP => carbamate + ATP in the cytoplasm. carbamate kinase;carbamate phosphorylase, encoded by KAI7845224.1 or KAI7845346.1.
Subsystem: L-citrulline degradation

- 2-oxoglutarate + GABA => L-glutamate + succinate semialdehyde in the mitochondrion. 4-aminobutyrate transaminase;gamma-aminobutyrate transaminase;4-aminobutyrate aminotransferase (EC 2.6.1.19), encoded by KAI7841462.1. Closed in the default model.
- H2O + NAD-P-OR-NOP + succinate semialdehyde => 2 H+ + NADH-P-OR-NOP + succinate in the mitochondrion. succinate-semialdehyde dehydrogenase;NAD(P)+-dependent succinate semialdehyde dehydrogenase (EC 1.2.1.16), encoded by KAI7841070.1.
Subsystem: 4-aminobutanoate degradation III

- sulfoacetaldehyde + H+ + NADPH => isethionate + NADP+ in the chloroplast. sulfoacetaldehyde reductase (EC 1.1.1.313), encoded by KAI7841898.1.
Subsystem: sulfoacetaldehyde degradation III

- 2',3'-O-methyl-rhamnosyl tetracyclic spinosyn pseudoaglycone + S-adenosyl-L-methionine => S-adenosyl-L-homocysteine + 2',3',4'-O-methyl-rhamnosyl tetracyclic spinosyn pseudoaglycone + H+ in the cytoplasm. rhamnose 4'-O-methyltransferase, encoded by KAI7846341.1.
Subsystem: spinosyn A biosynthesis

- 4-deoxy-beta-L-erythro-hex-4-enopyranuronosyl-(1,4)-D-N-sulfoglucosamine + H2O => 4-deoxy-L-threo-hex-4-enopyranuronate + N-sulfo-D-glucosamine in the cytoplasm. 4-deoxy-beta-L-erythro-hex-4-enopyranuronosyl-(1,4)-D-N-sulfoglucosamine hydrolase (EC 3.2.1.56), encoded by KAI7836843.1.
Subsystem: heparan sulfate degradation

- H+ + D-glyceraldehyde 3-phosphate + pyruvate => CO2 + 1-deoxy-D-xylulose 5-phosphate in the cytoplasm. 1-deoxy-D-xylulose-5-phosphate synthase;1-deoxyxylulose-5-phosphate synthase;1-deoxy-D-xylulose 5-phosphate synthase (EC 2.2.1.7), encoded by KAI7845549.1.
Subsystem: pyridoxal 5'-phosphate biosynthesis I

- 5-hydroxybenzimidazole + beta-nicotinate D-ribonucleotide => 5-hydroxybenzimidazole ribotide phosphate + nicotinate + H+ in the cytoplasm. nicotinate-nucleotide--5-hydroxybenzimidazole phosphoribosyltransferase (EC 2.4.2.21), encoded by KAI7843044.1.
Subsystem: 5-hydroxybenzimidazolyl adenosylcobamide biosynthesis from adenosylcobinamide-GDP

- ATP + 7,8-diaminopelargonate + CO2 => ADP + dethiobiotin + 3 H+ + phosphate in the mitochondrion. dethiobiotin synthetase (EC 6.3.3.3), encoded by KAI7844856.1.
- dethiobiotin + 2 S-adenosyl-L-methionine + 2 Reduced-2Fe-2S-Ferredoxins + Sulfurated-Sulfur-Acceptors => biotin + 2 5'-deoxyadenosine + 2 L-methionine + 2 Oxidized-2Fe-2S-Ferredoxins + Unsulfurated-Sulfur-Acceptors in the mitochondrion. biotin synthase (EC 2.8.1.6), encoded by KAI7844847.1.
Subsystem: biotin biosynthesis from 8-amino-7-oxononanoate I